L-valine biosynthesis in Acinetobacter equi

Class: Amino-acid biosynthesis. Proteins placed by automatic annotation (unreviewed entries).

Sub-pathway: L-valine from pyruvate
Step 1 of 4: acetolactate synthase (EC 2.2.1.6). Genes: AOY20_01535 (A0A0N9VLS9), AOY20_01530 (A0A0N9VT04)
  2 pyruvate + H(+) = (2S)-2-acetolactate + CO2 [RHEA:25249]
Step 2 of 4: ketol-acid reductoisomerase (NADP(+)) (EC 1.1.1.86); ketol-acid reductoisomerase [NAD(P)(+)] (EC 1.1.1.383). Genes: ilvC (AOY20_01525, A0A0N9V528)
  (2R)-2,3-dihydroxy-3-methylbutanoate + NADP(+) = (2S)-2-acetolactate + NADPH + H(+) [RHEA:22068]
  (2R,3R)-2,3-dihydroxy-3-methylpentanoate + NADP(+) = (S)-2-ethyl-2-hydroxy-3-oxobutanoate + NADPH + H(+) [RHEA:13493]
Step 3 of 4: dihydroxy-acid dehydratase (EC 4.2.1.9). Genes: ilvD (AOY20_03830, A0A0N9WBH0)
  (2R)-2,3-dihydroxy-3-methylbutanoate = 3-methyl-2-oxobutanoate + H2O [RHEA:24809]
  (2R,3R)-2,3-dihydroxy-3-methylpentanoate = (S)-3-methyl-2-oxopentanoate + H2O [RHEA:27694]
Step 4 of 4: branched-chain-amino-acid transaminase (EC 2.6.1.42). Genes: ilvE (AOY20_06445, A0A0N9W2H8)
  L-valine + 2-oxoglutarate = 3-methyl-2-oxobutanoate + L-glutamate [RHEA:24813]
  L-leucine + 2-oxoglutarate = 4-methyl-2-oxopentanoate + L-glutamate [RHEA:18321]
  L-isoleucine + 2-oxoglutarate = (S)-3-methyl-2-oxopentanoate + L-glutamate [RHEA:24801]
